Organism: Acer yangbiense. Proteins placed by automatic annotation (unreviewed entries).

Sub-pathway: L-phenylalanine from L-arogenate
Step 1 of 1: arogenate dehydratase (EC 4.2.1.91). Genes: EZV62_002508 (A0A5C7IXU1), EZV62_002265 (A0A5C7IZ04)
  L-arogenate + H(+) = L-phenylalanine + CO2 + H2O [RHEA:12536]

Sub-pathway: phenylpyruvate from prephenate
Step 1 of 1: prephenate dehydratase (EC 4.2.1.51); arogenate dehydratase (EC 4.2.1.91). Genes: EZV62_026309 (A0A5C7GR47)
  prephenate + H(+) = 3-phenylpyruvate + CO2 + H2O [RHEA:21648]
  L-arogenate + H(+) = L-phenylalanine + CO2 + H2O [RHEA:12536]

Not placed at a step:
Other members. Genes: EZV62_026302 (A0A5C7GQS8), EZV62_020637 (A0A5C7HEN0)

Pathway: L-phenylalanine biosynthesis (amino-acid biosynthesis) in Acer yangbiense.
